Organism: Labedella populi. Proteins placed by automatic annotation (unreviewed entries).

Sub-pathway: UMP from uracil
Step 1 of 1: uracil phosphoribosyltransferase (EC 2.4.2.9). Genes: upp (ELQ92_12765, A0A444Q6X7)
  UMP + diphosphate = 5-phospho-alpha-D-ribose 1-diphosphate + uracil [RHEA:13017]

Pathway: UMP biosynthesis via salvage pathway (pyrimidine metabolism) in Labedella populi.
